Organism: Tricholaema leucomelas. Proteins placed by automatic annotation (unreviewed entries).

Member: aldose 1-epimerase (EC 5.1.3.3). Genes: Galm (TRILEU_R00389, A0A852JBL8)
  alpha-D-glucose = beta-D-glucose [RHEA:10264]
  alpha-D-galactose = beta-D-galactose [RHEA:28675]
Member: UDP-glucose--hexose-1-phosphate uridylyltransferase (EC 2.7.7.12). Genes: Galt (TRILEU_R02841, A0A852JEF1)
  alpha-D-galactose 1-phosphate + UDP-alpha-D-glucose = alpha-D-glucose 1-phosphate + UDP-alpha-D-galactose [RHEA:13989]

Pathway: galactose metabolism (carbohydrate metabolism) in Tricholaema leucomelas.
